Organism: Selaginella moellendorffii
Source: MapMan bin assignment (PLAZA 5.0)

Genes assigned to this bin (1):
- SMO356G0227

MapMan bin: Redox homeostasis > glutathione-based redox regulation > glutathione S-transferase activities > class phi glutathione S-transferase
Identifier: 10.3.3.4
Parent bin: Redox homeostasis > glutathione-based redox regulation > glutathione S-transferase activities
